Clusters of the STRING functional association network
Organism: Lactuca sativa

Mostly uncharacterized, incl. Response to sodium phosphate, and MENTAL domain: LSAT_5X163941, LSAT_8X75720, LSAT_6X60661, LSAT_6X67641, LSAT_6X30481, LSAT_8X31460, LSAT_9X81961, LSAT_7X15820, LSAT_7X74040, LSAT_8X79401, LSAT_2X65861, LSAT_6X35220, LSAT_2X123920, LSAT_3X1800, LSAT_7X39301, LSAT_3X5080, LSAT_1X16741, LSAT_8X29661, LSAT_1X45260, LSAT_5X101961, LSAT_2X122961, LSAT_6X88460, LSAT_2X48420, LSAT_8X5340, LSAT_7X103561, LSAT_0X4061
Mostly uncharacterized, incl. MENTAL domain, and Negative regulation of ubiquitin protein ligase activity: LSAT_5X163941, LSAT_6X60661, LSAT_8X31460, LSAT_9X81961, LSAT_7X74040, LSAT_8X79401, LSAT_2X65861, LSAT_6X35220, LSAT_3X5080, LSAT_1X16741, LSAT_8X29661, LSAT_2X122961, LSAT_6X88460, LSAT_2X48420, LSAT_8X5340
Mixed, incl. MENTAL domain, and Stress responsive A/B Barrel Domain: LSAT_8X31460, LSAT_3X5080, LSAT_2X122961, LSAT_6X88460, LSAT_2X48420, LSAT_8X5340
Mixed, incl. Negative regulation of ubiquitin protein ligase activity, and Protein of unknown function DUF677: LSAT_6X60661, LSAT_9X81961, LSAT_7X74040, LSAT_8X79401, LSAT_8X29661
Mixed, incl. Senescence regulator, and Regulation of secondary cell wall biogenesis: LSAT_6X67641, LSAT_7X15820, LSAT_2X123920, LSAT_3X1800, LSAT_7X39301
Mostly uncharacterized, incl. Zein-binding, and Protein BPS1, chloroplastic: LSAT_8X77420, LSAT_5X183220, LSAT_9X95320, LSAT_7X83861, LSAT_8X106801, LSAT_1X86180, LSAT_4X13401, LSAT_3X42821, LSAT_2X6160, LSAT_8X18320, LSAT_3X48980, LSAT_9X90481, LSAT_3X111800, LSAT_9X63241, LSAT_7X104640, LSAT_4X182300, LSAT_9X112181, LSAT_3X58841, LSAT_9X40961, LSAT_3X78621, LSAT_4X28301, LSAT_4X30301, LSAT_6X114201, LSAT_6X113140, LSAT_5X17380, LSAT_8X48060, LSAT_5X120501, LSAT_2X24301, LSAT_8X64600, LSAT_7X11660, LSAT_2X120421, LSAT_5X182181, LSAT_4X153400, LSAT_9X53700, LSAT_5X47580, LSAT_4X53840, LSAT_7X67960, LSAT_2X76860, LSAT_4X10301, LSAT_8X5401, LSAT_6X68581, LSAT_3X70480, LSAT_6X79001
Mostly uncharacterized, incl. Zein-binding, and Protein BPS1, chloroplastic: LSAT_8X77420, LSAT_5X183220, LSAT_9X95320, LSAT_8X106801, LSAT_1X86180, LSAT_3X42821, LSAT_2X6160, LSAT_8X18320, LSAT_3X48980, LSAT_9X90481, LSAT_3X111800, LSAT_7X104640, LSAT_4X182300, LSAT_9X112181, LSAT_3X58841, LSAT_6X114201, LSAT_6X113140, LSAT_5X17380, LSAT_8X48060, LSAT_2X24301, LSAT_8X64600, LSAT_5X182181, LSAT_4X153400, LSAT_9X53700, LSAT_5X47580, LSAT_4X53840, LSAT_7X67960, LSAT_2X76860, LSAT_6X68581, LSAT_3X70480, LSAT_6X79001
Mostly uncharacterized, incl. Protein of unknown function DUF863, plant, and Transcription factor LHW-like: LSAT_8X77420, LSAT_9X95320, LSAT_8X106801, LSAT_8X18320, LSAT_3X48980, LSAT_9X90481, LSAT_3X111800, LSAT_4X182300, LSAT_6X113140, LSAT_8X48060, LSAT_2X24301, LSAT_8X64600, LSAT_5X182181, LSAT_4X153400, LSAT_7X67960, LSAT_2X76860, LSAT_6X68581, LSAT_6X79001
Mostly uncharacterized, incl. Protein of unknown function DUF863, plant, and Transcription factor LHW-like: LSAT_9X95320, LSAT_8X18320, LSAT_3X111800, LSAT_4X182300, LSAT_8X48060, LSAT_2X24301, LSAT_8X64600, LSAT_5X182181, LSAT_4X153400, LSAT_7X67960, LSAT_2X76860, LSAT_6X68581, LSAT_6X79001
Mixed, incl. Protein of unknown function DUF863, plant, and Protein of unknown function DUF1191: LSAT_3X111800, LSAT_8X48060, LSAT_2X24301, LSAT_8X64600, LSAT_4X153400, LSAT_7X67960, LSAT_2X76860, LSAT_6X79001
Mixed, incl. Transcription factor LHW-like, and Protein of unknown function DUF3527: LSAT_9X95320, LSAT_8X18320, LSAT_4X182300, LSAT_5X182181, LSAT_6X68581
Mixed, incl. Toxin activity, and Myosin-binding protein: LSAT_3X42821, LSAT_7X104640, LSAT_3X58841, LSAT_5X17380, LSAT_9X53700, LSAT_5X47580, LSAT_3X70480
Mixed, incl. PORR family, and Glucan endo-1,3-beta-D-glucosidase activity: LSAT_7X83861, LSAT_4X13401, LSAT_9X63241, LSAT_9X40961, LSAT_3X78621, LSAT_4X28301, LSAT_4X30301, LSAT_5X120501, LSAT_7X11660, LSAT_2X120421, LSAT_4X10301, LSAT_8X5401
Mixed, incl. PORR family, and DNA-binding transcription activator activity, RNA polymerase II-specific: LSAT_7X83861, LSAT_4X13401, LSAT_3X78621, LSAT_5X120501, LSAT_7X11660, LSAT_8X5401
Mixed, incl. Pathogenesis-related protein Bet v I family, and Gibberellin catabolic process: LSAT_6X39681, LSAT_7X67341, LSAT_4X63260, LSAT_3X101681, LSAT_4X35281, LSAT_9X8180, LSAT_5X165000, LSAT_4X27960, LSAT_8X37720, LSAT_2X4121, LSAT_5X180581, LSAT_9X53541, LSAT_0X12601, LSAT_8X44921, LSAT_5X163720, LSAT_2X5341, LSAT_2X5301, LSAT_2X5241
Mixed, incl. Pathogenesis-related protein Bet v I family, and Plant mobile domain: LSAT_7X67341, LSAT_4X63260, LSAT_3X101681, LSAT_4X35281, LSAT_9X8180, LSAT_5X165000, LSAT_4X27960, LSAT_8X37720, LSAT_5X180581, LSAT_9X53541, LSAT_8X44921, LSAT_2X5241
Mixed, incl. Plant mobile domain, and Homeodomain, ZF-HD class: LSAT_7X67341, LSAT_4X63260, LSAT_3X101681, LSAT_9X8180, LSAT_5X165000, LSAT_8X37720
Mixed, incl. Pathogenesis-related protein Bet v I family, and Gibberellin catabolic process: LSAT_4X35281, LSAT_5X180581, LSAT_9X53541, LSAT_8X44921, LSAT_2X5241
Mixed, incl. RING-H2 finger protein ATL20-22-like, and Myosin-binding protein: LSAT_3X10681, LSAT_1X86240, LSAT_9X440, LSAT_8X33181, LSAT_8X159641, LSAT_4X105980, LSAT_1X65381, LSAT_7X27500, LSAT_6X48361, LSAT_2X102800, LSAT_1X84200, LSAT_2X88200, LSAT_5X128721, LSAT_6X12481, LSAT_6X12521, LSAT_9X73000, LSAT_1X11360, LSAT_2X107660, LSAT_7X82961, LSAT_3X135520, LSAT_6X77601, LSAT_4X60620, LSAT_0X12501, LSAT_6X84000, LSAT_3X111280, LSAT_4X170041, LSAT_5X112240, LSAT_8X163061
Mixed, incl. RING-H2 finger protein ATL20-22-like, and protein-FAD linkage: LSAT_1X86240, LSAT_8X159641, LSAT_1X84200, LSAT_2X88200, LSAT_5X128721, LSAT_6X12481, LSAT_6X12521, LSAT_3X135520, LSAT_4X60620, LSAT_6X84000, LSAT_3X111280, LSAT_4X170041, LSAT_5X112240, LSAT_8X163061
Mixed, incl. MADF domain, and TPX2, C-terminal: LSAT_1X84200, LSAT_2X88200, LSAT_4X60620, LSAT_3X111280, LSAT_8X163061
Ribosomal protein L30, bacterial-type, and 39S ribosomal protein L40, mitochondrial: LSAT_3X52500, LSAT_4X144561, LSAT_7X92700, LSAT_5X123820, LSAT_5X187201
RING-H2 finger protein ATL20-22-like, and E3 ubiquitin-protein ligase MBR1/2-like: LSAT_5X128721, LSAT_6X12481, LSAT_6X12521, LSAT_6X84000, LSAT_5X112240
Mixed, incl. Myosin-binding protein, and Protein JASON: LSAT_9X440, LSAT_8X33181, LSAT_4X105980, LSAT_1X65381, LSAT_7X27500, LSAT_6X48361, LSAT_2X102800, LSAT_9X73000, LSAT_1X11360, LSAT_2X107660, LSAT_7X82961, LSAT_6X77601, LSAT_0X12501
Mixed, incl. Myosin-binding protein, and Cytokinin-induced F-Box protein AT3G44326-like: LSAT_9X440, LSAT_4X105980, LSAT_6X48361, LSAT_9X73000, LSAT_0X12501
Mixed, incl. Protein JASON, and Myosin-binding protein: LSAT_8X33181, LSAT_2X102800, LSAT_1X11360, LSAT_2X107660, LSAT_7X82961
Mostly uncharacterized, incl. DUF761-associated sequence motif , and Protein of unknown function DUF1262: LSAT_8X65901, LSAT_7X3240, LSAT_8X147540, LSAT_2X10380, LSAT_8X58521, LSAT_8X98661, LSAT_9X4901, LSAT_4X124041, LSAT_9X18020, LSAT_8X100000, LSAT_9X12080, LSAT_8X72361, LSAT_5X158400, LSAT_5X89401, LSAT_5X89421, LSAT_4X74400, LSAT_4X174860, LSAT_2X8701, LSAT_9X5640, LSAT_3X58781, LSAT_3X62720, LSAT_3X58801, LSAT_3X31200, LSAT_6X10220, LSAT_9X57361, LSAT_9X57421, LSAT_8X103660, LSAT_5X5640, LSAT_7X56120, LSAT_7X53901, LSAT_1X14720, LSAT_5X138680, LSAT_5X134400, LSAT_1X106561, LSAT_8X90361, LSAT_5X83141, LSAT_4X96600, LSAT_1X85360, LSAT_9X68660, LSAT_1X120601, LSAT_1X36681, LSAT_5X22700, LSAT_3X111441, LSAT_8X5240, LSAT_5X88300, LSAT_5X87981, LSAT_8X34000, LSAT_2X10520, LSAT_5X171460, LSAT_5X163260
Mostly uncharacterized, incl. DUF761-associated sequence motif , and Protein of unknown function DUF1262: LSAT_8X65901, LSAT_7X3240, LSAT_8X147540, LSAT_2X10380, LSAT_8X58521, LSAT_8X98661, LSAT_4X124041, LSAT_9X18020, LSAT_8X100000, LSAT_9X12080, LSAT_8X72361, LSAT_5X158400, LSAT_4X74400, LSAT_2X8701, LSAT_9X5640, LSAT_3X58781, LSAT_3X62720, LSAT_3X58801, LSAT_3X31200, LSAT_6X10220, LSAT_9X57361, LSAT_9X57421, LSAT_8X103660, LSAT_7X56120, LSAT_7X53901, LSAT_1X14720, LSAT_5X138680, LSAT_5X134400, LSAT_1X106561, LSAT_8X90361, LSAT_4X96600, LSAT_1X85360, LSAT_9X68660, LSAT_1X120601, LSAT_1X36681, LSAT_5X22700, LSAT_3X111441, LSAT_8X5240, LSAT_5X88300, LSAT_5X87981, LSAT_8X34000, LSAT_2X10520, LSAT_5X171460, LSAT_5X163260
Mostly uncharacterized, incl. Protein of unknown function DUF1262, and DUF761-associated sequence motif: LSAT_8X65901, LSAT_7X3240, LSAT_8X147540, LSAT_2X10380, LSAT_8X58521, LSAT_8X98661, LSAT_4X124041, LSAT_9X18020, LSAT_8X100000, LSAT_9X12080, LSAT_8X72361, LSAT_5X158400, LSAT_2X8701, LSAT_3X58781, LSAT_3X62720, LSAT_3X58801, LSAT_3X31200, LSAT_6X10220, LSAT_9X57361, LSAT_9X57421, LSAT_8X103660, LSAT_7X56120, LSAT_7X53901, LSAT_1X14720, LSAT_5X138680, LSAT_5X134400, LSAT_1X106561, LSAT_8X90361, LSAT_1X85360, LSAT_9X68660, LSAT_1X120601, LSAT_1X36681, LSAT_5X22700, LSAT_3X111441, LSAT_8X5240, LSAT_5X88300, LSAT_5X87981, LSAT_8X34000, LSAT_2X10520
Mixed, incl. Protein of unknown function DUF1262, and DUF761-associated sequence motif: LSAT_8X65901, LSAT_8X147540, LSAT_2X10380, LSAT_8X58521, LSAT_8X98661, LSAT_4X124041, LSAT_9X18020, LSAT_8X100000, LSAT_9X12080, LSAT_8X72361, LSAT_5X158400, LSAT_2X8701, LSAT_3X58781, LSAT_3X62720, LSAT_3X58801, LSAT_3X31200, LSAT_9X57361, LSAT_9X57421, LSAT_8X103660, LSAT_7X56120, LSAT_7X53901, LSAT_1X14720, LSAT_5X134400, LSAT_1X106561, LSAT_8X90361, LSAT_1X85360, LSAT_9X68660, LSAT_1X120601, LSAT_5X22700, LSAT_5X88300, LSAT_5X87981
Mixed, incl. Protein of unknown function DUF1262, and Transcriptional regulator DELLA protein N terminal: LSAT_8X65901, LSAT_9X18020, LSAT_8X100000, LSAT_8X72361, LSAT_5X158400, LSAT_3X58781, LSAT_3X62720, LSAT_3X58801, LSAT_9X57361, LSAT_9X57421, LSAT_8X103660, LSAT_7X53901, LSAT_1X106561, LSAT_1X85360, LSAT_5X88300
Mixed, incl. Protein of unknown function DUF1262, and Transcriptional regulator DELLA protein N terminal: LSAT_9X18020, LSAT_8X100000, LSAT_8X72361, LSAT_5X158400, LSAT_3X58781, LSAT_3X58801, LSAT_9X57421, LSAT_7X53901, LSAT_1X106561, LSAT_5X88300
Mixed, incl. Protein of unknown function DUF1262, and Transcriptional regulator DELLA protein N terminal: LSAT_8X72361, LSAT_5X158400, LSAT_3X58801, LSAT_1X106561, LSAT_5X88300
Mixed, incl. Protein of unknown function DUF1262, and 2-alkenal reductase [NAD(P)+] activity: LSAT_8X65901, LSAT_3X62720, LSAT_9X57361, LSAT_8X103660, LSAT_1X85360
Mixed, incl. Protein LAZY1, and Domain of unknown function DUF3741: LSAT_8X147540, LSAT_2X10380, LSAT_4X124041, LSAT_9X12080, LSAT_2X8701, LSAT_3X31200, LSAT_1X14720, LSAT_5X134400, LSAT_8X90361, LSAT_9X68660, LSAT_5X22700
Mixed, incl. Protein LAZY1, and Domain of unknown function DUF3741: LSAT_9X12080, LSAT_3X31200, LSAT_5X134400, LSAT_9X68660, LSAT_5X22700
Mixed, incl. Basic leucine zipper 8/43, and Transcription factor ILR3-like: LSAT_9X4901, LSAT_5X89401, LSAT_5X89421, LSAT_4X174860, LSAT_5X5640, LSAT_5X83141
Mixed, incl. (1->3)-beta-D-glucan binding, and Telomere repeat-binding protein, plant: LSAT_8X15301, LSAT_3X1661, LSAT_8X26560, LSAT_4X12341, LSAT_6X7360
Mitochondrial ribosomal subunit S27, and Mitochondrial small ribosomal subunit: LSAT_5X16481, LSAT_5X150700, LSAT_1X73780, LSAT_1X2620, LSAT_6X83620
Toll - interleukin 1 - resistance, and PGG domain: LSAT_4X21421, LSAT_6X60160, LSAT_9X86381, LSAT_1X94121, LSAT_1X93941, LSAT_1X94481, LSAT_1X93820, LSAT_4X86000, LSAT_1X95000, LSAT_9X92800, LSAT_9X92740, LSAT_9X92681, LSAT_8X18160, LSAT_3X129041, LSAT_7X55380, LSAT_4X163661, LSAT_2X71101, LSAT_7X49061, LSAT_1X66260, LSAT_7X48220, LSAT_7X48240, LSAT_7X46640, LSAT_7X46720, LSAT_9X29080, LSAT_5X104140, LSAT_7X39201, LSAT_9X45360, LSAT_6X74641, LSAT_4X162000, LSAT_1X43320, LSAT_6X118341, LSAT_7X56080, LSAT_2X111660, LSAT_8X40701, LSAT_5X190420, LSAT_5X138580, LSAT_5X127800, LSAT_1X79100, LSAT_5X101660, LSAT_8X49901, LSAT_8X49981, LSAT_8X48700, LSAT_1X9061, LSAT_8X47281, LSAT_8X50541, LSAT_8X50380, LSAT_8X50060, LSAT_1X80040, LSAT_1X80200, LSAT_1X78021, LSAT_4X180961, LSAT_1X102041, LSAT_1X101960, LSAT_1X102180, LSAT_1X99400, LSAT_1X101021, LSAT_1X101221, LSAT_1X101920, LSAT_5X162580, LSAT_4X38621
